# Porphyrin metabolism - Cotesia typhae
KEGG pathway ctyp00860
Organism: Cotesia typhae (Eukaryotes > Animals > Insects > Hymenoptera)
Derived from the reference map by orthology, which does not show that the pathway is active here.
Only part of this genome's gene assignments is listed here.
Class: Metabolism > Metabolism of cofactors and vitamins

Porphyrins are a group of chemical compounds with the backbone ring structure consisting of four linked pyrrole units. Metal complexes of porphyrins, as well as those of corrinoids with the one-carbon shorter ring structure, play important biological roles. They include iron-containing heme, magnesium-containing chlorophyll, nickel-containing coenzyme F430 and cobalt-containing cobamide (such as vitamin B12 coenzyme) as shown in this map.

## Heme biosynthesis, plants and bacteria, glutamate => heme (module M00121, partly present)
(1) L-Glutamate => L-Glutamyl-tRNA(Glu). tRNA(Glu) + L-Glutamate + ATP <=> L-Glutamyl-tRNA(Glu) + Diphosphate + AMP (R05578, EC 6.1.1.17). Catalysed by glutamyl-tRNA synthetase: Glurs-m (141536280); bifunctional glutamyl/prolyl-tRNA synthetase: Gluprors (141533283).
(2) L-Glutamyl-tRNA(Glu) => (S)-4-Amino-5-oxopentanoate. Reaction R04109.
(3) (S)-4-Amino-5-oxopentanoate => 5-Aminolevulinate. Reaction R02272.
(4) 5-Aminolevulinate => Porphobilinogen. Reaction R00036.
(5) Porphobilinogen => Hydroxymethylbilane. 4 Porphobilinogen + H2O <=> Hydroxymethylbilane + 4 Ammonia (R00084, EC 2.5.1.61). Catalysed by hydroxymethylbilane synthase: L(3)02640 (141527188).
(6) Hydroxymethylbilane => Uroporphyrinogen III. Hydroxymethylbilane <=> Uroporphyrinogen III + H2O (R03165, EC 4.2.1.75). Catalysed by uroporphyrinogen-III synthase: Uros1 (141533356).
(7) Uroporphyrinogen III => Coproporphyrinogen III. Uroporphyrinogen III <=> Coproporphyrinogen III + 4 CO2 (R03197, EC 4.1.1.37). Catalysed by uroporphyrinogen decarboxylase: Urod (141529048).
(8) Coproporphyrinogen III => Protoporphyrinogen IX. Coproporphyrinogen III + Oxygen <=> Protoporphyrinogen IX + 2 CO2 + 2 H2O (R03220, EC 1.3.3.3). Catalysed by coproporphyrinogen III oxidase: Coprox (141528375).
(9) Protoporphyrinogen IX => Protoporphyrin. Protoporphyrinogen IX + 3 Oxygen <=> Protoporphyrin + 3 Hydrogen peroxide (R03222, EC 1.3.3.4). Catalysed by protoporphyrinogen/coproporphyrinogen III oxidase: Ppox (141524496).
(10) Protoporphyrin => Heme. Protoporphyrin + Fe2+ <=> Heme + 2 H+ (R00310, EC 4.98.1.1). Catalysed by protoporphyrin/coproporphyrin ferrochelatase: Fech (141533816).

## Heme biosynthesis, bacteria, glutamyl-tRNA => coproporphyrin III => heme (module M00926, partly present)
(1) L-Glutamyl-tRNA(Glu) => (S)-4-Amino-5-oxopentanoate. Reaction R04109.
(2) (S)-4-Amino-5-oxopentanoate => 5-Aminolevulinate. Reaction R02272.
(3) 5-Aminolevulinate => Porphobilinogen. Reaction R00036.
(4) Porphobilinogen => Hydroxymethylbilane. Reaction R00084 (L(3)02640), as in step 5 of module M00121.
(5) Hydroxymethylbilane => Uroporphyrinogen III. Reaction R03165 (Uros1), as in step 6 of module M00121.
(6) Uroporphyrinogen III => Coproporphyrinogen III. Reaction R03197 (Urod), as in step 7 of module M00121.
(7) Coproporphyrinogen III => Coproporphyrin III. Coproporphyrinogen III + 3 Oxygen <=> Coproporphyrin III + 3 Hydrogen peroxide (R04178, EC 1.3.3.15). Catalysed by protoporphyrinogen/coproporphyrinogen III oxidase: Ppox.
(8) Coproporphyrin III => Fe-coproporphyrin III. Fe-coproporphyrin III + 2 H+ <=> Coproporphyrin III + Fe2+ (R11329, EC 4.99.1.9). Catalysed by protoporphyrin/coproporphyrin ferrochelatase: Fech.
(9) Fe-coproporphyrin III => Heme. Reaction R11522.

## Further reactions
- Cob(II)yrinate a,c diamide => Adenosyl cobyrinate a,c diamide. 2 ATP + 2 Cob(II)yrinate a,c diamide + [Reduced NADPH---hemoprotein reductase] <=> 2 Triphosphate + 2 Adenosyl cobyrinate a,c diamide + [Oxidized NADPH---hemoprotein reductase] (R12184, EC 2.5.1.17). Catalysed by cob(I)alamin adenosyltransferase: 141531797.
- Glycine => 5-Aminolevulinate. Succinyl-CoA + Glycine <=> 5-Aminolevulinate + CoA + CO2 (R00830, EC 2.3.1.37). Catalysed by 5-aminolevulinate synthase: Alas (141524917).
- Cob(I)yrinate a,c diamide => Adenosyl cobyrinate a,c diamide. Cob(I)yrinate a,c diamide + ATP <=> Adenosyl cobyrinate a,c diamide + Triphosphate (R05220, EC 2.5.1.17). Catalysed by cob(I)alamin adenosyltransferase: 141531797.
- Uroporphyrinogen I => Coproporphyrinogen I. Uroporphyrinogen I <=> Coproporphyrinogen I + 4 CO2 (R04972, EC 4.1.1.37). Catalysed by uroporphyrinogen decarboxylase: Urod.
- Heme <=> Biliverdin + Fe2+. Heme + 3 [Reduced NADPH---hemoprotein reductase] + 3 Oxygen <=> Biliverdin + CO + Fe2+ + 3 [Oxidized NADPH---hemoprotein reductase] + 3 H2O (R00311, EC 1.14.14.18). Catalysed by heme oxygenase 2: Ho (141537956).
- Fe2+ => Fe3+. Oxygen + 4 Fe2+ + 4 H+ <=> 4 Fe3+ + 2 H2O (R00078, EC 1.16.3.1). Catalysed by ferritin heavy chain: Fer1hch (141530224), 141534506.
- Biliverdin => Bilirubin. Bilirubin + NAD+ <=> Biliverdin + NADH + H+ (R02391, EC 1.3.1.24). Catalysed by biliverdin reductase / flavin reductase: 141530452.
- Bilirubin => Bilirubin beta-diglucuronide. 2 UDP-glucuronate + Bilirubin <=> 2 UDP + Bilirubin beta-diglucuronide (R02389, EC 2.4.1.17). Catalysed by glucuronosyltransferase: 141529949, 141538573.
- Bilirubin beta-diglucuronide => D-Urobilinogen. Bilirubin beta-diglucuronide + 2 H2O + 3 Reduced acceptor <=> D-Urobilinogen + 2 D-Glucuronate + 3 Acceptor (R04979, EC 3.2.1.31). Catalysed by beta-glucuronidase: 141524063.
- Biliverdin => Bilirubin. Bilirubin + NADP+ <=> Biliverdin + NADPH + H+ (R02393, EC 1.3.1.24). Catalysed by biliverdin reductase / flavin reductase: 141530452.
- Heme => Cytochrome c. Cytochrome c <=> Apocytochrome c + Heme (R02480, EC 4.4.1.17). Catalysed by cytochrome c heme-lyase: Cchl (141526235).
- Heme => Heme O. Heme + H2O + trans,trans-Farnesyl diphosphate <=> Heme O + Diphosphate (R07411, EC 2.5.1.141). Catalysed by heme o synthase: Cox10 (141531984).
- Heme O => Heme A. Heme O + H2O + 2 Acceptor <=> Heme A + 2 Reduced acceptor (R07412, EC 1.17.99.9). Catalysed by heme a synthase: 141525453.
- Cob(I)alamin => Cobamide coenzyme. ATP + Cob(I)alamin <=> Triphosphate + Cobamide coenzyme (R01492, EC 2.5.1.17). Catalysed by cob(I)alamin adenosyltransferase: 141531797.
- Cobinamide => Adenosyl cobinamide. ATP + Cobinamide <=> Triphosphate + Adenosyl cobinamide (R07268, EC 2.5.1.17). Catalysed by cob(I)alamin adenosyltransferase: 141531797.
